A KEGG organism pathway
Organism: Tenacibaculum pacificus (Prokaryotes > Bacteria > Bacteroidota > Tenacibaculum)
Derived from the reference map by orthology, which does not show that the pathway is active here.

[Reaction sequence 1 (genes listed for only part of it)]
Step 1: GTP => Formamidopyrimidine nucleoside triphosphate. GTP + H2O <=> Formamidopyrimidine nucleoside triphosphate (R00428, EC 3.5.4.16). Catalysed by GTP cyclohydrolase IA: folE (PG913_01915), folE (PG913_02070), folE (PG913_04380), folE (PG913_08945).
Step 2: Formamidopyrimidine nucleoside triphosphate => 2,5-Diaminopyrimidine nucleoside triphosphate. Formamidopyrimidine nucleoside triphosphate + H2O <=> 2,5-Diaminopyrimidine nucleoside triphosphate + Formate (R05046, EC 3.5.4.16). Catalysed by GTP cyclohydrolase IA: folE.
Step 3: 2,5-Diaminopyrimidine nucleoside triphosphate <=> 2,5-Diamino-6-(5'-triphosphoryl-3',4'-trihydroxy-2'-oxopentyl)-amino-4-oxopyrimidine (R05048, EC 3.5.4.16). Catalysed by GTP cyclohydrolase IA: folE.
Step 4: 2,5-Diamino-6-(5'-triphosphoryl-3',4'-trihydroxy-2'-oxopentyl)-amino-4-oxopyrimidine => 7,8-Dihydroneopterin 3'-triphosphate. 7,8-Dihydroneopterin 3'-triphosphate + H2O <=> 2,5-Diamino-6-(5'-triphosphoryl-3',4'-trihydroxy-2'-oxopentyl)-amino-4-oxopyrimidine (R04639, EC 3.5.4.16). Catalysed by GTP cyclohydrolase IA: folE.
Step 5: 7,8-Dihydroneopterin 3'-triphosphate => Dihydroneopterin phosphate. Reaction R04638. No gene is listed for this step.
Step 6: Dihydroneopterin phosphate => 7,8-Dihydroneopterin. Reaction R04621. No gene is listed for this step.
- Alternative to steps 5-6: 7,8-Dihydroneopterin 3'-triphosphate => 7,8-Dihydroneopterin. 7,8-Dihydroneopterin 3'-triphosphate + 3 H2O <=> 7,8-Dihydroneopterin + 3 Orthophosphate (R04620, EC 3.1.3.1). Catalysed by alkaline phosphatase D: PG913_02000.
Step 7: 7,8-Dihydroneopterin => 6-(Hydroxymethyl)-7,8-dihydropterin. 7,8-Dihydroneopterin <=> Glycolaldehyde + 6-(Hydroxymethyl)-7,8-dihydropterin (R03504, EC 4.1.2.25). Catalysed by 7,8-dihydroneopterin aldolase/epimerase/oxygenase: folB (PG913_12575).
Step 8: 6-(Hydroxymethyl)-7,8-dihydropterin => 6-Hydroxymethyl-7,8-dihydropterin diphosphate. Reaction R03503. No gene is listed for this step.
Step 9: From the product of step 7: 6-(Hydroxymethyl)-7,8-dihydropterin => Dihydropteroate. Reaction R03066. No gene is listed for this step.
Step 10: From the product of step 8: 6-Hydroxymethyl-7,8-dihydropterin diphosphate => Dihydropteroate. Reaction R03067. No gene is listed for this step.
Step 11: Dihydropteroate => Dihydrofolate. ATP + Dihydropteroate + L-Glutamate <=> ADP + Orthophosphate + Dihydrofolate (R02237, EC 6.3.2.12, 6.3.2.17). Catalysed by dihydrofolate synthase / folylpolyglutamate synthase: PG913_02515.
Step 12: Dihydrofolate <=> Tetrahydrofolate. Tetrahydrofolate + NAD+ <=> Dihydrofolate + NADH + H+ (R00936, EC 1.5.1.3). Catalysed by dihydrofolate reductase: PG913_11360. Alternatively: Tetrahydrofolate + NADP+ <=> Dihydrofolate + NADPH + H+ (R00939, EC 1.5.1.3). Catalysed by dihydrofolate reductase: PG913_11360.

[Reaction sequence 2 (genes listed for only part of it)]
Step 1: GTP => Formamidopyrimidine nucleoside triphosphate. Reaction R00428 (folE), as in step 1 of reaction sequence 1.
Step 2: Formamidopyrimidine nucleoside triphosphate => 2,5-Diaminopyrimidine nucleoside triphosphate. Reaction R05046 (folE), as in step 2 of reaction sequence 1.
Step 3: 2,5-Diaminopyrimidine nucleoside triphosphate => 2,5-Diamino-6-(5'-triphosphoryl-3',4'-trihydroxy-2'-oxopentyl)-amino-4-oxopyrimidine. Reaction R05048 (folE), as in step 3 of reaction sequence 1.
Step 4: 2,5-Diamino-6-(5'-triphosphoryl-3',4'-trihydroxy-2'-oxopentyl)-amino-4-oxopyrimidine => 7,8-Dihydroneopterin 3'-triphosphate. Reaction R04639 (folE), as in step 4 of reaction sequence 1.
Step 5: 7,8-Dihydroneopterin 3'-triphosphate => 6-Carboxy-5,6,7,8-tetrahydropterin. 7,8-Dihydroneopterin 3'-triphosphate + H2O <=> 6-Carboxy-5,6,7,8-tetrahydropterin + Acetaldehyde + Triphosphate (R09959, EC 4.1.2.50). Catalysed by 6-pyruvoyltetrahydropterin/6-carboxytetrahydropterin synthase: PG913_00295, PG913_01910, PG913_04350.
Step 6: 6-Carboxy-5,6,7,8-tetrahydropterin => 7-Carboxy-7-carbaguanine. 6-Carboxy-5,6,7,8-tetrahydropterin <=> 7-Carboxy-7-carbaguanine + Ammonia (R10002, EC 4.3.99.3). Catalysed by 7-carboxy-7-deazaguanine synthase: PG913_06655.
Step 7: 7-Carboxy-7-carbaguanine => 7-Cyano-7-carbaguanine. Reaction R09978. No gene is listed for this step.
Step 8: 7-Cyano-7-carbaguanine => 7-Aminomethyl-7-carbaguanine. Reaction R07605. No gene is listed for this step.

[Reaction sequence 3 (genes listed for only part of it)]
Step 1: GTP => (8S)-3',8-Cyclo-7,8-dihydroguanosine 5'-triphosphate. GTP + S-Adenosyl-L-methionine + Reduced acceptor <=> (8S)-3',8-Cyclo-7,8-dihydroguanosine 5'-triphosphate + 5'-Deoxyadenosine + L-Methionine + Acceptor (R09394, EC 4.1.99.22). Catalysed by GTP 3',8-cyclase: moaA (PG913_00430).
Step 2: (8S)-3',8-Cyclo-7,8-dihydroguanosine 5'-triphosphate => Precursor Z. (8S)-3',8-Cyclo-7,8-dihydroguanosine 5'-triphosphate + H2O <=> Precursor Z + Diphosphate (R11372, EC 4.6.1.17). Catalysed by cyclic pyranopterin monophosphate synthase: moaC (PG913_00420).
Step 3: Precursor Z => Molybdopterin. Precursor Z + 2 Thiocarboxy-[sulfur-carrier protein] <=> Molybdopterin + 2 Sulfur-carrier protein (R09395, EC 2.8.1.12). Catalysed by molybdopterin synthase catalytic subunit: PG913_00725.
Step 4: Molybdopterin => Adenylated molybdopterin. Reaction R09726. No gene is listed for this step.
Step 5: Adenylated molybdopterin => Molybdoenzyme molybdenum cofactor. Adenylated molybdopterin + Molybdate <=> Molybdoenzyme molybdenum cofactor + AMP + H2O (R09735, EC 2.10.1.1). Catalysed by molybdopterin molybdotransferase: PG913_00425.

[Further reactions]
- GTP => 2,5-Diamino-6-(5-phospho-D-ribosylamino)pyrimidin-4(3H)-one. GTP + 4 H2O <=> Formate + 2,5-Diamino-6-(5-phospho-D-ribosylamino)pyrimidin-4(3H)-one + 2 Orthophosphate (R00425, EC 3.5.4.25). Catalysed by 3,4-dihydroxy 2-butanone 4-phosphate synthase / GTP cyclohydrolase II: ribB (PG913_04700).
- 7,8-Dihydroneopterin 3'-triphosphate => 6-Pyruvoyltetrahydropterin. 7,8-Dihydroneopterin 3'-triphosphate <=> 6-Pyruvoyltetrahydropterin + Triphosphate (R04286, EC 4.2.3.12). Catalysed by 6-pyruvoyltetrahydropterin/6-carboxytetrahydropterin synthase: PG913_00295, PG913_01910, PG913_04350.
- 7,8-Dihydroneopterin => 7,8-Dihydroxanthopterin. 7,8-Dihydroneopterin + Oxygen <=> 7,8-Dihydroxanthopterin + Formate + Glycolaldehyde (R11037, EC 1.13.11.81). Catalysed by 7,8-dihydroneopterin aldolase/epimerase/oxygenase: folB.
- 7,8-Dihydroneopterin <=> 7,8-Dihydromonapterin (R11073, EC 5.1.99.8). Catalysed by 7,8-dihydroneopterin aldolase/epimerase/oxygenase: folB.
- Dihydrofolate <=> Folate. Dihydrofolate + NAD+ <=> Folate + NADH + H+ (R02235, EC 1.5.1.3). Catalysed by dihydrofolate reductase: PG913_11360.
- Folate => Tetrahydrofolate. Tetrahydrofolate + 2 NAD+ <=> Folate + 2 NADH + 2 H+ (R00937, EC 1.5.1.3). Catalysed by dihydrofolate reductase: PG913_11360.
- Tetrahydrofolate <=> THF-L-glutamate. ATP + Tetrahydrofolate + L-Glutamate <=> ADP + Orthophosphate + THF-L-glutamate (R00942, EC 6.3.2.17). Catalysed by dihydrofolate synthase / folylpolyglutamate synthase: PG913_02515.
- Folate => Tetrahydrofolate. Tetrahydrofolate + 2 NADP+ <=> Folate + 2 NADPH + 2 H+ (R00940, EC 1.5.1.3). Catalysed by dihydrofolate reductase: PG913_11360.
- Dihydrofolate <=> Folate. Dihydrofolate + NADP+ <=> Folate + NADPH + H+ (R02236, EC 1.5.1.3). Catalysed by dihydrofolate reductase: PG913_11360.
- Tetrahydrobiopterin => 4a-Hydroxytetrahydrobiopterin. L-Phenylalanine + Tetrahydrobiopterin + Oxygen <=> L-Tyrosine + 4a-Hydroxytetrahydrobiopterin (R07211, EC 1.14.16.1). Catalysed by phenylalanine-4-hydroxylase: PG913_01840.
- 7,8-Dihydrobiopterin => Tetrahydrobiopterin. Tetrahydrobiopterin + NADP+ <=> 7,8-Dihydrobiopterin + NADPH + H+ (R11765, EC 1.5.1.3). Catalysed by dihydrofolate reductase: PG913_11360.
- Molybdoenzyme molybdenum cofactor => Guanylyl molybdenum cofactor. Molybdoenzyme molybdenum cofactor + GTP <=> Guanylyl molybdenum cofactor + Diphosphate (R11581, EC 2.7.7.77). Catalysed by molybdenum cofactor guanylyltransferase: PG913_00410.
- THF-polyglutamate <=> THF-polyglutamate. ATP + THF-polyglutamate(n) + L-Glutamate <=> ADP + Orthophosphate + THF-polyglutamate(n+1) (R04241, EC 6.3.2.17). Catalysed by dihydrofolate synthase / folylpolyglutamate synthase: PG913_02515.

The pathway described above: Folate biosynthesis - Tenacibaculum pacificus
KEGG pathway tpac00790
Class: Metabolism > Metabolism of cofactors and vitamins
